Organism: Pseudomonas eucalypticola. Proteins placed by automatic annotation (unreviewed entries).

Member: gamma-glutamyltransferase (EC 2.3.2.2); glutathione gamma-glutamate hydrolase (EC 3.4.19.13). Genes: ggt (HWQ56_04165, A0A7D5H3L3)
  an N-terminal (5-L-glutamyl)-[peptide] + an alpha-amino acid = 5-L-glutamyl amino acid + an N-terminal L-alpha-aminoacyl-[peptide] [RHEA:23904]
  an S-substituted glutathione + H2O = an S-substituted L-cysteinylglycine + L-glutamate [RHEA:59468]
  glutathione + H2O = L-cysteinylglycine + L-glutamate [RHEA:28807]
Member: glutathione gamma-glutamate hydrolase (EC 3.4.19.13); gamma-glutamyltransferase (EC 2.3.2.2). Genes: ggt (HWQ56_27235, A0A7D5DBG4)
  an S-substituted glutathione + H2O = an S-substituted L-cysteinylglycine + L-glutamate [RHEA:59468]
  glutathione + H2O = L-cysteinylglycine + L-glutamate [RHEA:28807]
  an N-terminal (5-L-glutamyl)-[peptide] + an alpha-amino acid = 5-L-glutamyl amino acid + an N-terminal L-alpha-aminoacyl-[peptide] [RHEA:23904]

Pathway: glutathione metabolism (sulfur metabolism) in Pseudomonas eucalypticola.
